# Citrate cycle (TCA cycle) - Vidua macroura (Pin-tailed whydah)
KEGG pathway vmc00020
Organism: Vidua macroura (Pin-tailed whydah) (Eukaryotes > Animals > Birds > Passeriformes)
Derived from the reference map by orthology, which does not show that the pathway is active here.
Only part of this genome's gene assignments is listed here.
Class: Metabolism > Carbohydrate metabolism

## Citrate cycle, first carbon oxidation, oxaloacetate => 2-oxoglutarate (module M00010, complete in this genome)
1. Oxaloacetate + Acetyl-CoA <=> Citrate. Citrate + CoA <=> Acetyl-CoA + H2O + Oxaloacetate (R00351, EC 2.3.3.1). Catalysed by citrate synthase: CS (128822822).
2. Citrate <=> Isocitrate. Citrate <=> cis-Aconitate + H2O (R01325, EC 4.2.1.3). Catalysed by aconitate hydratase: ACO2 (128808047), ACO1 (128821550). Then: Isocitrate <=> cis-Aconitate + H2O (R01900, EC 4.2.1.3). Catalysed by aconitate hydratase: ACO2, ACO1. Alternatively: Citrate <=> Isocitrate (R01324, EC 4.2.1.3). Catalysed by aconitate hydratase: ACO2, ACO1.
3. Isocitrate => 2-Oxoglutarate. Isocitrate + NADP+ <=> Oxalosuccinate + NADPH + H+ (R01899, EC 1.1.1.42). Catalysed by isocitrate dehydrogenase: IDH1 (128809784), IDH2 (128813194). Then: Oxalosuccinate <=> 2-Oxoglutarate + CO2 (R00268, EC 1.1.1.42). Catalysed by isocitrate dehydrogenase: IDH1, IDH2. Alternatively: Isocitrate + NADP+ <=> 2-Oxoglutarate + CO2 + NADPH + H+ (R00267, EC 1.1.1.42). Catalysed by isocitrate dehydrogenase: IDH1, IDH2. Alternatively: Isocitrate + NAD+ <=> 2-Oxoglutarate + CO2 + NADH + H+ (R00709, EC 1.1.1.41). Catalysed by isocitrate dehydrogenase (NAD+): IDH3B (128806151), IDH3A (128813425).

## Pyruvate oxidation, pyruvate => acetyl-CoA (module M00307, complete in this genome)
1. Pyruvate + Thiamin diphosphate => 2-(alpha-Hydroxyethyl)thiamine diphosphate. Pyruvate + Thiamin diphosphate <=> 2-(alpha-Hydroxyethyl)thiamine diphosphate + CO2 (R00014, EC 1.2.4.1). Catalysed by pyruvate dehydrogenase E1 component subunit alpha: PDHA1 (128803317); pyruvate dehydrogenase E1 component subunit beta: PDHB (128814021).
2. 2-(alpha-Hydroxyethyl)thiamine diphosphate + Enzyme N6-(lipoyl)lysine <=> [Dihydrolipoyllysine-residue acetyltransferase] S-acetyldihydrolipoyllysine + Thiamin diphosphate (R03270, EC 1.2.4.1). Catalysed by pyruvate dehydrogenase E1 component subunit alpha: PDHA1; pyruvate dehydrogenase E1 component subunit beta: PDHB.
3. [Dihydrolipoyllysine-residue acetyltransferase] S-acetyldihydrolipoyllysine <=> Acetyl-CoA + Enzyme N6-(dihydrolipoyl)lysine. Acetyl-CoA + Enzyme N6-(dihydrolipoyl)lysine <=> CoA + [Dihydrolipoyllysine-residue acetyltransferase] S-acetyldihydrolipoyllysine (R02569, EC 2.3.1.12). Catalysed by pyruvate dehydrogenase E2 component (dihydrolipoyllysine-residue acetyltransferase): DLAT (128817979).
  Alternative to steps 1-3: Pyruvate => Acetyl-CoA. Pyruvate + CoA + NAD+ <=> Acetyl-CoA + CO2 + NADH + H+ (R00209, EC 1.2.1.104). Catalysed by pyruvate dehydrogenase E1 component subunit alpha: PDHA1; pyruvate dehydrogenase E1 component subunit beta: PDHB; dihydrolipoyl dehydrogenase: DLD (128807604); pyruvate dehydrogenase E2 component (dihydrolipoyllysine-residue acetyltransferase): DLAT.
4. Enzyme N6-(dihydrolipoyl)lysine <=> Enzyme N6-(lipoyl)lysine. Enzyme N6-(dihydrolipoyl)lysine + NAD+ <=> Enzyme N6-(lipoyl)lysine + NADH + H+ (R07618, EC 1.8.1.4). Catalysed by dihydrolipoyl dehydrogenase: DLD.

## Citrate cycle (TCA cycle, Krebs cycle) (module M00009, partly present)
1. Acetyl-CoA + Oxaloacetate <=> Citrate. Reaction R00351 (CS), as in step 1 of module M00010.
2. Citrate <=> Isocitrate. Reaction R01325 (ACO2, ACO1), as in step 2 of module M00010. Then: Reaction R01900 (ACO2, ACO1), as in step 2 of module M00010. Alternatively: Reaction R01324 (ACO2, ACO1), as in step 2 of module M00010.
3. Isocitrate => 2-Oxoglutarate. Reaction R01899 (IDH1, IDH2), as in step 3 of module M00010. Then: Reaction R00268 (IDH1, IDH2), as in step 3 of module M00010. Alternatively: Reaction R00267 (IDH1, IDH2), as in step 3 of module M00010. Alternatively: Reaction R00709 (IDH3B, IDH3A), as in step 3 of module M00010.
4. 2-Oxoglutarate + Enzyme N6-(lipoyl)lysine => [Dihydrolipoyllysine-residue succinyltransferase] S-succinyldihydrolipoyllysine. 2-Oxoglutarate + Thiamin diphosphate <=> 3-Carboxy-1-hydroxypropyl-ThPP + CO2 (R00621, EC 1.2.4.2). Catalysed by 2-oxoglutarate dehydrogenase E1 component: OGDHL (128810887), OGDH (128820184). Then: 3-Carboxy-1-hydroxypropyl-ThPP + Enzyme N6-(lipoyl)lysine <=> [Dihydrolipoyllysine-residue succinyltransferase] S-succinyldihydrolipoyllysine + Thiamin diphosphate (R03316, EC 1.2.4.2). Catalysed by 2-oxoglutarate dehydrogenase E1 component: OGDHL, OGDH. Alternatively: 2-Oxoglutarate + Enzyme N6-(lipoyl)lysine <=> [Dihydrolipoyllysine-residue succinyltransferase] S-succinyldihydrolipoyllysine + CO2 (R01700, EC 1.2.4.2). Catalysed by 2-oxoglutarate dehydrogenase E1 component: OGDHL, OGDH.
5. [Dihydrolipoyllysine-residue succinyltransferase] S-succinyldihydrolipoyllysine <=> Succinyl-CoA + Enzyme N6-(dihydrolipoyl)lysine. Succinyl-CoA + Enzyme N6-(dihydrolipoyl)lysine <=> CoA + [Dihydrolipoyllysine-residue succinyltransferase] S-succinyldihydrolipoyllysine (R02570, EC 2.3.1.61). Catalysed by 2-oxoglutarate dehydrogenase E2 component (dihydrolipoamide succinyltransferase): DLST (128808525).
6. Enzyme N6-(dihydrolipoyl)lysine <=> Enzyme N6-(lipoyl)lysine. Reaction R07618 (DLD), as in step 4 of module M00307.
7. Succinyl-CoA <=> Succinate. GTP + Succinate + CoA <=> GDP + Orthophosphate + Succinyl-CoA (R00432, EC 6.2.1.4). Catalysed by succinyl-CoA synthetase alpha subunit: SUCLG1 (128806719); succinyl-CoA synthetase beta subunit: SUCLG2 (128814058), SUCLA2 (128821166). Alternatively: ITP + Succinate + CoA <=> IDP + Orthophosphate + Succinyl-CoA (R00727, EC 6.2.1.4). Catalysed by succinyl-CoA synthetase alpha subunit: SUCLG1; succinyl-CoA synthetase beta subunit: SUCLG2, SUCLA2.
8. Succinate <=> Fumarate. Reaction R02164.
9. Fumarate <=> (S)-Malate. (S)-Malate <=> Fumarate + H2O (R01082, EC 4.2.1.2). Catalysed by fumarate hydratase, class II: FH (128811576).
10. (S)-Malate <=> Oxaloacetate. (S)-Malate + NAD+ <=> Oxaloacetate + NADH + H+ (R00342, EC 1.1.1.37). Catalysed by malate dehydrogenase: MDH1 (128805325); malate dehydrogenase: MDH2 (128817073).

## Further reactions
  Acetyl-CoA + Oxaloacetate <=> Citrate. ATP + Citrate + CoA <=> ADP + Orthophosphate + Acetyl-CoA + Oxaloacetate (R00352, EC 2.3.3.8). Catalysed by ATP citrate (pro-S)-lyase: ACLY (128819830).
  Oxaloacetate => Phosphoenolpyruvate. GTP + Oxaloacetate <=> GDP + Phosphoenolpyruvate + CO2 (R00431, EC 4.1.1.32). Catalysed by phosphoenolpyruvate carboxykinase (GTP): PCK1 (128816015).
  Oxaloacetate => Phosphoenolpyruvate. ITP + Oxaloacetate <=> IDP + Phosphoenolpyruvate + CO2 (R00726, EC 4.1.1.32). Catalysed by phosphoenolpyruvate carboxykinase (GTP): PCK1.
  Pyruvate => Oxaloacetate. ATP + Pyruvate + HCO3- <=> ADP + Orthophosphate + Oxaloacetate (R00344, EC 6.4.1.1). Catalysed by pyruvate carboxylase: PC (128820956).

## Modules complete in this genome
  Citrate cycle, first carbon oxidation, oxaloacetate => 2-oxoglutarate (M00010)
  Pyruvate oxidation, pyruvate => acetyl-CoA (M00307)
